Organism: Cotesia chilonis. Proteins placed by automatic annotation (unreviewed entries).

Sub-pathway: 5-phospho-alpha-D-ribose 1-diphosphate from D-ribose 5-phosphate (route I)
Step 1 of 1: ribose-phosphate diphosphokinase (EC 2.7.6.1). Genes: A0A411G6I3
  D-ribose 5-phosphate + ATP = 5-phospho-alpha-D-ribose 1-diphosphate + AMP + H(+) [RHEA:15609]

Pathway: 5-phospho-alpha-D-ribose 1-diphosphate biosynthesis (metabolic intermediate biosynthesis) in Cotesia chilonis.
